Exchange and demand reactions in Streptomyces rimosus subsp rimosus NRRL ISP 5260
Subsystem of EMBL GEMs Streptomyces rimosus subsp rimosus NRRL ISP 5260, a genome-scale metabolic model of Streptomyces rimosus subsp rimosus NRRL ISP 5260. It holds 229 reactions.

Boundary reactions, extracellular space, both ways: D-Glucose; H2O; 2',3'-Cyclic AMP; 2',3'-Cyclic CMP; 2',3'-Cyclic GMP; 2',3'-Cyclic UMP; 2-Dehydro-D-gluconate; H+; 2 Hydroxymethyl phenol; 2-Phosphoglycolate; 3,4-Dihydroxybenzoate; L-Leucine; 3'-AMP; 3'-cmp; 3'-GMP; 3'-UMP; 4-Hydroxybenzaldehyde; 4-Hydroxybenzoate; L-Alanine; Chloride; 5-Dehydro-D-gluconate; Dextrin; Starch; L-Arabinose; Alpha-L-Arabinan (3 subunits); L Arabinitol; 4-Aminobutanoate; Acetoacetate; Acetaldehyde; Acetate; Choline; N-Acetylneuraminate; Phosphate; Acetyl-cystine-bimane; Adenosine; Inosine; Ammonium; Adenine; Acetamide; Agmatine; 2-Oxoglutarate; L-Malate; D-Alanyl-D-alanine; L-Asparagine; D-Alanine; L-Glutamine; Glycine; L-Serine; L-Threonine; L-Arginine; Allantoin; AMP; Cys-Gly; D Arabinose; Fe3+; Arbutin; L-Lysine; Ornithine; L-Aspartate; Arsenite; Arsenate; Potassium; L-Proline; Beta-Alanine; Cellobiose; Methanol; Bimane; Butanol; Butanesulfonate; Butanesulfonate; Butyrate (n-C4:0); Benzyl alcohol; Benzoate; Calcium; Cellulose (n=4 repeating units); Choline sulfate; Citrate; Magnesium; Mn2+; Co2+; Zinc; Succinate; Formate; Oxalate; CMP; CO2; L-Carnitine; Cytosine; Cu2+; Cu+; Cyanate; O2; L-Glutamate; Deoxyadenosine; DAMP; Decanoate (n-C10:0); DCMP; Deoxycytidine; 2-Dehydro-3-deoxy-D-gluconate; DGMP; Deoxyguanosine; D-Lactate; Deoxyribose; D-Serine; DTMP; Celluose (n=500 repeating units, beta-1,4 glc); D-Galacturonate; Tetradecanoate (n-C14:0); Ethanolamine; Ethanesulfonate; Ethanesulfonate; Ethanol; H2; Fe2+; Enterochelin; D-Fructose; Fructoselysine; Fumarate; D-Galactose; L-Galactonate; D-Galactonate; Galactitol; Reduced glutathione; D-Gluconate; D Gluconate; D-Glucarate; D-Glucuronate; Beta-1,3/1,4-glucan (Barley, n=1500, Glc beta1->3,4 Glc); Beta-1,3/1,4-glucan (Barley, n=6, Glc beta1->3,4 Glc); Beta-1,3/1,4-glucan (Barley, n=4, Glc beta1->3,4 Glc); Glycerol 3-phosphate; D-Glyceraldehyde; Glycine betaine; Glycolate; Glycerol; GMP; Guanosine; Guanine; Hydrogen sulfide; 3-hydroxycinnamic acid; Protoheme; Hexanesulfonate; L-Histidine; 4-Hydroxyphenylacetate; 3-(3-hydroxy-phenyl)propionate; Hydroquinone; Hypoxanthine; Taurine; L-Idonate; L-Isoleucine.
Boundary reactions, extracellular space, both ways: IMP; Myo-Inositol; Isethionic acid; Isethionate; Alpha L Arabinan; Lactose; L-Cysteate; L-Lactate; D-Malate; D-Mannose; Two linked disacharide pentapeptide murein units (uncrosslinked, middle of chain); Two disacharide linked murein units, pentapeptide crosslinked tetrapeptide (A2pm->D-ala) (middle of chain); Two disacharide linked murein units, pentapeptide corsslinked tripeptide (A2pm->A2pm) (middle of chain); Three linked disacharide pentapeptide murein units (uncrosslinked, middle of chain); Three disacharide linked murein units (pentapeptide crosslinked tetrapeptide (A2pm->D-ala) tetrapeptide corsslinked tetrapeptide (A2pm->D-ala)) (middle of chain); Two disacharide linked murein units, tetrapeptide corsslinked tetrapeptide (A2pm->D-ala) (middle of chain); Three disacharide linked murein units (tetrapeptide crosslinked tetrapeptide (A2pm->D-ala) & tetrapeptide corsslinked tetrapeptide (A2pm->D-ala)) (middle of chain); Two linked disacharide pentapeptide and tetrapeptide murein units (uncrosslinked, middle of chain); Two linked disacharide tetrapeptide murein units (uncrosslinked, middle of chain); Two linked disacharide tetrapeptide and tripeptide murein units (uncrosslinked, middle of chain); Two linked disacharide pentapeptide and tripeptide murein units (uncrosslinked, middle of chain); Melibiose; L-Methionine; Molybdate; Undecaprenyl-diphospho-N-acetylmuramoyl-(N-acetylglucosamine)-L-ala-D-glu-meso-2,6-diaminopimeloyl-D-ala-D-ala; Undecaprenyl diphosphate; Methanesulfonate; NMN; Nitrite; UMP; N Ribosylnicotinamide C11H15N2O5; Nitrate; Nitric oxide; Oxaloacetate; Undecaprenyl diphosphate galactose-rhamnose-mannose-abequose-acetyl; Octanoate (n-C8:0); Orotate; Phenylacetic acid; Phthiocerol dimycocerosate A (Mtb); (R)-Pantothenate; Propionate (n-C3:0); Phosphonate; L-Prolinylglycine; Putrescine; Pyruvate; Sulfate; Urate; L-Valine; Raffinose; Ribitol; Spermidine; Urea; D-Ribose; Salmochelin-S4; Salicin; D-Sorbitol; Shikimate; Sucrose; Sulfoacetate; Sulfoacetate; D-tartrate; L-tartrate; Toluene; Thiosulfate; Uracil; Vanillate; Xanthine; Xanthosine 5'-phosphate; Xanthosine; Xylan (12 backbone units, 3 glcur side chain); Xylan (4 backbone units, 1 glcur side chain); Xylan (8 backbone units, 2 glcur side chain); D-Xylose.
Boundary reactions, cytosol, leaves the system: 2-Octaprenyl-6-hydroxyphenol; 4-Hydroxy-benzyl alcohol; 5'-deoxyribose; Heme O; Molybdate; Siroheme.